Methylamine degradation in Aurantimonas manganoxydans SI85-9A1

Class: One-carbon metabolism. Proteins placed by automatic annotation (unreviewed entries).

Other members. Genes: SI859A1_00124 (Q1YDK4), SI859A1_01325 (Q1YIZ5), SI859A1_01776 (Q1YNQ2)
